Organism: Avibacterium volantium. Proteins placed by automatic annotation (unreviewed entries).

Sub-pathway: L-threonine from L-aspartate
Step 1 of 5: aspartate kinase (EC 2.7.2.4). Genes: lysC (NCTC3438_01875, A0A447SSN1)
  L-aspartate + ATP = 4-phospho-L-aspartate + ADP [RHEA:23776]
Step 1 of 5: aspartate kinase (EC 2.7.2.4); homoserine dehydrogenase (EC 1.1.1.3). Genes: thrA (NCTC3438_01070, A0A447SQ87)
  L-aspartate + ATP = 4-phospho-L-aspartate + ADP [RHEA:23776]
  L-homoserine + NAD(+) = L-aspartate 4-semialdehyde + NADH + H(+) [RHEA:15757]
  L-homoserine + NADP(+) = L-aspartate 4-semialdehyde + NADPH + H(+) [RHEA:15761]
Step 2 of 5: aspartate-semialdehyde dehydrogenase (EC 1.2.1.11). Genes: asd (NCTC3438_00481, A0A447SP52)
  L-aspartate 4-semialdehyde + phosphate + NADP(+) = 4-phospho-L-aspartate + NADPH + H(+) [RHEA:24284]
Step 4 of 5: homoserine kinase (EC 2.7.1.39). Genes: thrB (NCTC3438_01071, A0A447SQE7)
  L-homoserine + ATP = O-phospho-L-homoserine + ADP + H(+) [RHEA:13985]
Step 5 of 5: threonine synthase (EC 4.2.3.1). Genes: thrC (NCTC3438_01072, A0A3S4GZ98)
  O-phospho-L-homoserine + H2O = L-threonine + phosphate [RHEA:10840]

Pathway: L-threonine biosynthesis (amino-acid biosynthesis) in Avibacterium volantium.
